Linoleic acid metabolism in cyanobacterium UCYN-A
Subsystem of Path2Models BMID000000141476, a genome-scale metabolic model of cyanobacterium UCYN-A. It holds 1 reaction and 1 gene.
The model assigns no subsystems; reactions are grouped by the KEGG pathway of their KEGG reaction, so a group may be only a fragment of its pathway. Arrows are two-way because the pipeline did not curate directions.

1. Linoleoyl-CoA,hydrogen-donor:oxygen oxidoreductase, EC 1.14.19.-, 1.14.19.3
   2 H2O + gamma-linolenate + an oxidized electron acceptor <-> AH2 + linoleate + dioxygen  (intracellular)
   Genes: MetaCyc_GI71_315_MONOMER